Pathway: Glycerophospholipid metabolism - Candidatus Viadribacter manganicus
KEGG pathway cbot00564
Organism: Candidatus Viadribacter manganicus (Prokaryotes > Bacteria > Alphaproteobacteria > Viadribacter)
Derived from the reference map by orthology, which does not show that the pathway is active here.
Class: Metabolism > Lipid metabolism

Reactions
Phosphatidate => CDP-diacylglycerol. CTP + Phosphatidate <=> Diphosphate + CDP-diacylglycerol (R01799, EC 2.7.7.41). Catalysed by phosphatidate cytidylyltransferase: ATE48_00750.
sn-Glycero-3-phosphocholine => sn-Glycerol 3-phosphate + Choline. sn-Glycero-3-phosphocholine + H2O <=> Choline + sn-Glycerol 3-phosphate (R01030, EC 3.1.4.46). Catalysed by glycerophosphoryl diester phosphodiesterase: ATE48_10410, ATE48_11665.
sn-Glycerol 3-phosphate <=> Glycerone phosphate. sn-Glycerol 3-phosphate + NAD+ <=> Glycerone phosphate + NADH + H+ (R00842, EC 1.1.1.94). Catalysed by glycerol-3-phosphate dehydrogenase (NAD(P)+): ATE48_09560.
1-Acyl-sn-glycerol 3-phosphate => Phosphatidate. Phosphatidate + CoA <=> 1-Acyl-sn-glycerol 3-phosphate + Acyl-CoA (R02241, EC 2.3.1.51). Catalysed by 1-acyl-sn-glycerol-3-phosphate acyltransferase: ATE48_05310.
sn-Glycerol 3-phosphate <=> Glycerone phosphate. sn-Glycerol 3-phosphate + NADP+ <=> Glycerone phosphate + NADPH + H+ (R00844, EC 1.1.1.94). Catalysed by glycerol-3-phosphate dehydrogenase (NAD(P)+): ATE48_09560.
sn-Glycero-3-phosphoethanolamine => Ethanolamine + sn-Glycerol 3-phosphate. sn-Glycero-3-phosphoethanolamine + H2O <=> Ethanolamine + sn-Glycerol 3-phosphate (R01470, EC 3.1.4.46). Catalysed by glycerophosphoryl diester phosphodiesterase: ATE48_10410, ATE48_11665.
2-Acyl-sn-glycero-3-phosphoethanolamine => Phosphatidylethanolamine. Acyl-[acyl-carrier protein] + 2-Acyl-sn-glycero-3-phosphoethanolamine <=> Acyl-carrier protein + Phosphatidylethanolamine (R04864, EC 2.3.1.40). Catalysed by acyl-[acyl-carrier-protein]-phospholipid O-acyltransferase / long-chain-fatty-acid--[acyl-carrier-protein] ligase: ATE48_00510.
CDP-diacylglycerol => Phosphatidylglycerophosphate. CDP-diacylglycerol + sn-Glycerol 3-phosphate <=> CMP + Phosphatidylglycerophosphate (R01801, EC 2.7.8.5). Catalysed by CDP-diacylglycerol---glycerol-3-phosphate 3-phosphatidyltransferase: ATE48_13910.
CDP-diacylglycerol + Phosphatidylglycerol => Cardiolipin. Phosphatidylglycerol + CDP-diacylglycerol <=> Cardiolipin + CMP (R02030, EC 2.7.8.41). Catalysed by cardiolipin synthase (CMP-forming): ATE48_11540.

Other genes on the map
ATE48_13545: hypothetical protein [K01048; EC 3.1.1.5]
